L-homocysteine biosynthesis in Pandoraea oxalativorans

Class: Amino-acid biosynthesis. Proteins placed by automatic annotation (unreviewed entries).

Sub-pathway: L-homocysteine from S-adenosyl-L-homocysteine
Step 1 of 1: adenosylhomocysteinase (EC 3.13.2.1). Genes: ahcY (MB84_05830, A0A0E3Y9I8)
  S-adenosyl-L-homocysteine + H2O = L-homocysteine + adenosine [RHEA:21708]
